# Protein biosynthesis > organelle machinery

Organism: Carpinus fangiana
Source: MapMan bin assignment (PLAZA 5.0)

Protein biosynthesis > organelle machinery > mitochondrial ribosome (55):
Cfa023704, Cfa005597, Cfa014325, Cfa013273, Cfa000461, Cfa019082, Cfa007237, Cfa014169, Cfa007957, Cfa015965, Cfa002830, Cfa005001, Cfa015569, Cfa021121, Cfa016214, Cfa019137, Cfa000678, Cfa001576, Cfa023008, Cfa005479, Cfa024847, Cfa003386, Cfa005487, Cfa025056, Cfa011224,
Cfa011223, Cfa020087, Cfa007088, Cfa021370, Cfa020874, Cfa017079, Cfa000163, Cfa015730, Cfa002662, Cfa011705, Cfa008892, Cfa001907, Cfa013817, Cfa016275, Cfa004136, Cfa003706, Cfa020606, Cfa006747, Cfa015516, Cfa016106, Cfa009091, Cfa006638, Cfa006171, Cfa021431, Cfa009693,
Cfa002866, Cfa016168, Cfa000921, Cfa000246, Cfa015966

Protein biosynthesis > organelle machinery > plastidial ribosome (47):
Cfa000492, Cfa000493, Cfa000593, Cfa001576, Cfa002095, Cfa002651, Cfa003703, Cfa003882, Cfa005743, Cfa006104, Cfa007223, Cfa007237, Cfa007412, Cfa007463, Cfa007862, Cfa009330, Cfa010288, Cfa010727, Cfa011659, Cfa011892, Cfa011974, Cfa012671, Cfa013817, Cfa013851, Cfa013858,
Cfa014413, Cfa014653, Cfa014753, Cfa015690, Cfa015763, Cfa015965, Cfa015966, Cfa016160, Cfa016984, Cfa017230, Cfa018462, Cfa018591, Cfa019938, Cfa020215, Cfa020459, Cfa020606, Cfa020715, Cfa020783, Cfa021143, Cfa021572, Cfa021581, Cfa022637

Protein biosynthesis > organelle machinery > translation initiation (5):
- Cfa020803
- Cfa021053
- Cfa007858
- Cfa019443
- Cfa023336

Protein biosynthesis > organelle machinery > translation elongation (8):
Cfa003224, Cfa006096, Cfa011126, Cfa012783, Cfa017035, Cfa019012, Cfa019225, Cfa026916

Protein biosynthesis > organelle machinery > translation termination (6):
Cfa004893 Cfa004894 Cfa006240 Cfa007253 Cfa016750 Cfa022317

Protein biosynthesis > organelle machinery > peptide deformylation (2):
- Cfa001995
- Cfa007410

Identifier: 17.7
Parent bin: Protein biosynthesis
Child terms with annotated genes: Protein biosynthesis > organelle machinery > mitochondrial ribosome (55); Protein biosynthesis > organelle machinery > plastidial ribosome (47); Protein biosynthesis > organelle machinery > translation initiation (5); Protein biosynthesis > organelle machinery > translation elongation (8); Protein biosynthesis > organelle machinery > translation termination (6); Protein biosynthesis > organelle machinery > peptide deformylation (2)
